Phosphatidylserine biosynthesis in Trachymyrmex cornetzi

Class: Phospholipid metabolism. Proteins placed by automatic annotation (unreviewed entries).

Member: L-serine-phosphatidylethanolamine phosphatidyltransferase (EC 2.7.8.29). Genes: ALC57_11929 (A0A195DSM3)
  a 1,2-diacyl-sn-glycero-3-phosphoethanolamine + L-serine = a 1,2-diacyl-sn-glycero-3-phospho-L-serine + ethanolamine [RHEA:27606]
